Organism: Rhinocladiella mackenziei CBS 650.93. Proteins placed by automatic annotation (unreviewed entries).

Member: succinate-semialdehyde dehydrogenase (NAD(+)) (EC 1.2.1.24); succinate-semialdehyde dehydrogenase [NAD(P)(+)] (EC 1.2.1.16); succinate-semialdehyde dehydrogenase (NADP(+)) (EC 1.2.1.79). Genes: Z518_04672 (A0A0D2IU55)
  succinate semialdehyde + NAD(+) + H2O = succinate + NADH + 2 H(+) [RHEA:13217]
  succinate semialdehyde + NADP(+) + H2O = succinate + NADPH + 2 H(+) [RHEA:13213]

Pathway: 4-aminobutanoate degradation (amino-acid degradation) in Rhinocladiella mackenziei CBS 650.93.
